Regulon: ORGLA07G0069100 targets (part 9 of 10)
Species: Oryza glaberrima
Database: PlantRegMap

Genes with the motif in their promoter, continued:
ORGLA05G0244800, ORGLA05G0245100, ORGLA05G0245600, ORGLA05G0245700, ORGLA05G0247700, ORGLA05G0247800, ORGLA05G0247900, ORGLA05G0248200, ORGLA05G0248600, ORGLA06G0000200, ORGLA06G0000300, ORGLA06G0000500, ORGLA06G0000600, ORGLA06G0001100, ORGLA06G0001200, ORGLA06G0001300, ORGLA06G0001500, ORGLA06G0002000, ORGLA06G0002400, ORGLA06G0002500, ORGLA06G0003000, ORGLA06G0003100, ORGLA06G0003400, ORGLA06G0004100, ORGLA06G0004400,
ORGLA06G0004500, ORGLA06G0004600, ORGLA06G0005200, ORGLA06G0006000, ORGLA06G0006200, ORGLA06G0006800, ORGLA06G0007000, ORGLA06G0007900, ORGLA06G0008000, ORGLA06G0008600, ORGLA06G0008800, ORGLA06G0009000, ORGLA06G0009800, ORGLA06G0010200, ORGLA06G0010400, ORGLA06G0010600, ORGLA06G0013400, ORGLA06G0013600, ORGLA06G0013700, ORGLA06G0014400, ORGLA06G0014500, ORGLA06G0015500, ORGLA06G0016600, ORGLA06G0017000, ORGLA06G0017100,
ORGLA06G0017900, ORGLA06G0019100, ORGLA06G0019600, ORGLA06G0021900, ORGLA06G0022200, ORGLA06G0023200, ORGLA06G0024300, ORGLA06G0024600, ORGLA06G0025300, ORGLA06G0025600, ORGLA06G0025800, ORGLA06G0026100, ORGLA06G0026500, ORGLA06G0026600, ORGLA06G0027200, ORGLA06G0027300, ORGLA06G0027400, ORGLA06G0027800, ORGLA06G0028400, ORGLA06G0028500, ORGLA06G0029100, ORGLA06G0029800, ORGLA06G0031200, ORGLA06G0031400, ORGLA06G0032000,
ORGLA06G0032100, ORGLA06G0032200, ORGLA06G0033400, ORGLA06G0033700, ORGLA06G0033900, ORGLA06G0034400, ORGLA06G0034500, ORGLA06G0035000, ORGLA06G0035700, ORGLA06G0036500, ORGLA06G0036900, ORGLA06G0037200, ORGLA06G0037300, ORGLA06G0037800, ORGLA06G0038600, ORGLA06G0038900, ORGLA06G0039700, ORGLA06G0039900, ORGLA06G0040200, ORGLA06G0040300, ORGLA06G0040900, ORGLA06G0041000, ORGLA06G0041100, ORGLA06G0041500, ORGLA06G0041600,
ORGLA06G0042000, ORGLA06G0044900, ORGLA06G0045100, ORGLA06G0045400, ORGLA06G0046000, ORGLA06G0046800, ORGLA06G0047000, ORGLA06G0047100, ORGLA06G0047400, ORGLA06G0047600, ORGLA06G0047900, ORGLA06G0048600, ORGLA06G0048800, ORGLA06G0049500, ORGLA06G0049700, ORGLA06G0050100, ORGLA06G0050300, ORGLA06G0050700, ORGLA06G0051000, ORGLA06G0051600, ORGLA06G0051800, ORGLA06G0052200, ORGLA06G0053300, ORGLA06G0053700, ORGLA06G0054000,
ORGLA06G0054200, ORGLA06G0055200, ORGLA06G0055300, ORGLA06G0055400, ORGLA06G0055500, ORGLA06G0055600, ORGLA06G0056000, ORGLA06G0056100, ORGLA06G0056800, ORGLA06G0057100, ORGLA06G0057300, ORGLA06G0057400, ORGLA06G0058000, ORGLA06G0058800, ORGLA06G0059100, ORGLA06G0059200, ORGLA06G0059700, ORGLA06G0059900, ORGLA06G0060200, ORGLA06G0061800, ORGLA06G0062100, ORGLA06G0062400, ORGLA06G0063300, ORGLA06G0063500, ORGLA06G0064100,
ORGLA06G0065000, ORGLA06G0066000, ORGLA06G0066500, ORGLA06G0066700, ORGLA06G0067000, ORGLA06G0067400, ORGLA06G0068000, ORGLA06G0068800, ORGLA06G0069900, ORGLA06G0070400, ORGLA06G0070800, ORGLA06G0071200, ORGLA06G0071300, ORGLA06G0072600, ORGLA06G0072700, ORGLA06G0073600, ORGLA06G0073900, ORGLA06G0074000, ORGLA06G0075400, ORGLA06G0076300, ORGLA06G0076700, ORGLA06G0077100, ORGLA06G0077700, ORGLA06G0078200, ORGLA06G0080700,
ORGLA06G0081000, ORGLA06G0081600, ORGLA06G0081700, ORGLA06G0082300, ORGLA06G0082900, ORGLA06G0083000, ORGLA06G0083900, ORGLA06G0084800, ORGLA06G0084900, ORGLA06G0085100, ORGLA06G0086500, ORGLA06G0086800, ORGLA06G0087100, ORGLA06G0087600, ORGLA06G0088700, ORGLA06G0088900, ORGLA06G0089200, ORGLA06G0089800, ORGLA06G0090000, ORGLA06G0090200, ORGLA06G0090300, ORGLA06G0090700, ORGLA06G0091500, ORGLA06G0091900, ORGLA06G0092500,
ORGLA06G0092600, ORGLA06G0093500, ORGLA06G0094000, ORGLA06G0094100, ORGLA06G0094700, ORGLA06G0095000, ORGLA06G0096700, ORGLA06G0097600, ORGLA06G0098200, ORGLA06G0098300, ORGLA06G0098400, ORGLA06G0098600, ORGLA06G0098700, ORGLA06G0099900, ORGLA06G0101100, ORGLA06G0102700, ORGLA06G0102900, ORGLA06G0104300, ORGLA06G0104600, ORGLA06G0105000, ORGLA06G0105200, ORGLA06G0107700, ORGLA06G0108000, ORGLA06G0108400, ORGLA06G0108500,
ORGLA06G0108700, ORGLA06G0109300, ORGLA06G0109600, ORGLA06G0109700, ORGLA06G0110200, ORGLA06G0110900, ORGLA06G0111500, ORGLA06G0112400, ORGLA06G0113000, ORGLA06G0113400, ORGLA06G0114500, ORGLA06G0114800, ORGLA06G0115800, ORGLA06G0115900, ORGLA06G0116600, ORGLA06G0117300, ORGLA06G0117500, ORGLA06G0117800, ORGLA06G0118000, ORGLA06G0119200, ORGLA06G0119300, ORGLA06G0119600, ORGLA06G0120000, ORGLA06G0121100, ORGLA06G0121500,
ORGLA06G0121800, ORGLA06G0121900, ORGLA06G0122000, ORGLA06G0122300, ORGLA06G0122900, ORGLA06G0124000, ORGLA06G0124200, ORGLA06G0124300, ORGLA06G0124600, ORGLA06G0125400, ORGLA06G0125700, ORGLA06G0125800, ORGLA06G0128000, ORGLA06G0128200, ORGLA06G0130000, ORGLA06G0132600, ORGLA06G0133700, ORGLA06G0133900, ORGLA06G0134300, ORGLA06G0134400, ORGLA06G0135200, ORGLA06G0135800, ORGLA06G0136000, ORGLA06G0136100, ORGLA06G0136800,
ORGLA06G0137000, ORGLA06G0138900, ORGLA06G0140000, ORGLA06G0140800, ORGLA06G0142100, ORGLA06G0142700, ORGLA06G0142800, ORGLA06G0143200, ORGLA06G0143500, ORGLA06G0144200, ORGLA06G0146100, ORGLA06G0147200, ORGLA06G0148400, ORGLA06G0148600, ORGLA06G0148700, ORGLA06G0148900, ORGLA06G0149100, ORGLA06G0150100, ORGLA06G0150500, ORGLA06G0151300, ORGLA06G0152200, ORGLA06G0152500, ORGLA06G0152600, ORGLA06G0153400, ORGLA06G0154000,
ORGLA06G0154300, ORGLA06G0154900, ORGLA06G0155800, ORGLA06G0156000, ORGLA06G0156200, ORGLA06G0156400, ORGLA06G0157000, ORGLA06G0157100, ORGLA06G0157300, ORGLA06G0157500, ORGLA06G0158000, ORGLA06G0158100, ORGLA06G0158600, ORGLA06G0159000, ORGLA06G0159500, ORGLA06G0159800, ORGLA06G0160300, ORGLA06G0160600, ORGLA06G0161400, ORGLA06G0161500, ORGLA06G0161700, ORGLA06G0162100, ORGLA06G0162500, ORGLA06G0162600, ORGLA06G0163500,
ORGLA06G0164500, ORGLA06G0164800, ORGLA06G0165000, ORGLA06G0165100, ORGLA06G0165600, ORGLA06G0167100, ORGLA06G0167300, ORGLA06G0167400, ORGLA06G0168400, ORGLA06G0168500, ORGLA06G0168900, ORGLA06G0169500, ORGLA06G0169700, ORGLA06G0169800, ORGLA06G0170100, ORGLA06G0170400, ORGLA06G0171300, ORGLA06G0171900, ORGLA06G0172100, ORGLA06G0172400, ORGLA06G0173100, ORGLA06G0173300, ORGLA06G0174900, ORGLA06G0175000, ORGLA06G0175700,
ORGLA06G0176000, ORGLA06G0176300, ORGLA06G0176500, ORGLA06G0177200, ORGLA06G0177900, ORGLA06G0179200, ORGLA06G0179500, ORGLA06G0179600, ORGLA06G0179700, ORGLA06G0179800, ORGLA06G0179900, ORGLA06G0180000, ORGLA06G0180300, ORGLA06G0180400, ORGLA06G0180500, ORGLA06G0181000, ORGLA06G0181900, ORGLA06G0182300, ORGLA06G0182500, ORGLA06G0184300, ORGLA06G0184700, ORGLA06G0185100, ORGLA06G0185400, ORGLA06G0186500, ORGLA06G0186900,
ORGLA06G0187000, ORGLA06G0187800, ORGLA06G0188400, ORGLA06G0188500, ORGLA06G0189900, ORGLA06G0190300, ORGLA06G0190900, ORGLA06G0192200, ORGLA06G0192300, ORGLA06G0192500, ORGLA06G0192600, ORGLA06G0192700, ORGLA06G0193000, ORGLA06G0194000, ORGLA06G0195000, ORGLA06G0195500, ORGLA06G0196000, ORGLA06G0197100, ORGLA06G0197400, ORGLA06G0197800, ORGLA06G0198700, ORGLA06G0199300, ORGLA06G0199500, ORGLA06G0199600, ORGLA06G0199800,
ORGLA06G0200200, ORGLA06G0200900, ORGLA06G0201500, ORGLA06G0202400, ORGLA06G0202600, ORGLA06G0203100, ORGLA06G0203300, ORGLA06G0203400, ORGLA06G0204000, ORGLA06G0204300, ORGLA06G0204500, ORGLA06G0204600, ORGLA06G0204700, ORGLA06G0204800, ORGLA06G0205400, ORGLA06G0205700, ORGLA06G0206000, ORGLA06G0206800, ORGLA06G0207100, ORGLA06G0207400, ORGLA06G0207800, ORGLA06G0208300, ORGLA06G0209500, ORGLA06G0209900, ORGLA06G0210000,
ORGLA06G0210900, ORGLA06G0211500, ORGLA06G0211600, ORGLA06G0212200, ORGLA06G0212400, ORGLA06G0212600, ORGLA06G0213400, ORGLA06G0213600, ORGLA06G0213900, ORGLA06G0216200, ORGLA06G0216300, ORGLA06G0216500, ORGLA06G0216700, ORGLA06G0217800, ORGLA06G0218200, ORGLA06G0219500, ORGLA06G0220200, ORGLA06G0221300, ORGLA06G0221600, ORGLA06G0221700, ORGLA06G0222000, ORGLA06G0223100, ORGLA06G0223500, ORGLA06G0223800, ORGLA06G0223900,
ORGLA06G0224200, ORGLA06G0224500, ORGLA06G0224600, ORGLA06G0225100, ORGLA06G0225300, ORGLA06G0225500, ORGLA06G0226600, ORGLA06G0227000, ORGLA06G0229100, ORGLA06G0229600, ORGLA06G0229700, ORGLA06G0230300, ORGLA06G0230500, ORGLA06G0230600, ORGLA06G0231000, ORGLA06G0231300, ORGLA06G0231400, ORGLA06G0231800, ORGLA06G0232100, ORGLA06G0232900, ORGLA06G0233500, ORGLA06G0234000, ORGLA06G0235000, ORGLA06G0235300, ORGLA06G0235600,
ORGLA06G0235800, ORGLA06G0236600, ORGLA06G0237000, ORGLA06G0237200, ORGLA06G0237600, ORGLA06G0238700, ORGLA06G0239800, ORGLA06G0241100, ORGLA06G0241600, ORGLA06G0241800, ORGLA06G0242400, ORGLA06G0242800, ORGLA06G0243200, ORGLA06G0243400, ORGLA06G0244400, ORGLA06G0244600, ORGLA06G0245300, ORGLA06G0245400, ORGLA06G0245900, ORGLA06G0246400, ORGLA06G0246800, ORGLA06G0247100, ORGLA06G0247200, ORGLA06G0247500, ORGLA06G0247900,
ORGLA06G0248200, ORGLA06G0250600, ORGLA06G0250900, ORGLA06G0251500, ORGLA06G0251700, ORGLA06G0253300, ORGLA06G0254100, ORGLA06G0255000, ORGLA06G0255400, ORGLA06G0255600, ORGLA06G0256500, ORGLA06G0258200, ORGLA06G0259200, ORGLA06G0259700, ORGLA06G0260000, ORGLA06G0260100, ORGLA06G0260200, ORGLA06G0262100, ORGLA06G0263300, ORGLA06G0265000, ORGLA06G0265100, ORGLA06G0265600, ORGLA06G0266300, ORGLA06G0266500, ORGLA06G0268000,
ORGLA06G0268800, ORGLA06G0269100, ORGLA06G0269200, ORGLA06G0269400, ORGLA06G0270500, ORGLA06G0272600, ORGLA06G0272700, ORGLA06G0273000, ORGLA06G0273100, ORGLA06G0275800, ORGLA06G0276200, ORGLA06G0277500, ORGLA06G0278100, ORGLA06G0278700, ORGLA06G0279300, ORGLA06G0281500, ORGLA06G0282500, ORGLA06G0283500, ORGLA06G0284900, ORGLA06G0285300, ORGLA06G0285400, ORGLA06G0287300, ORGLA06G0287400, ORGLA06G0288100, ORGLA06G0288200,
ORGLA06G0288500, ORGLA06G0289000, ORGLA06G0290200, ORGLA06G0292200, ORGLA06G0292900, ORGLA06G0293200, ORGLA06G0293300, ORGLA06G0294400, ORGLA06G0295000, ORGLA06G0295200, ORGLA06G0295300, ORGLA06G0295800, ORGLA06G0296500, ORGLA06G0296800, ORGLA06G0296900, ORGLA06G0298700, ORGLA06G0299000, ORGLA06G0299100, ORGLA06G0299500, ORGLA06G0300100, ORGLA06G0300300, ORGLA07G0000400, ORGLA07G0001300, ORGLA07G0001700, ORGLA07G0002200,
ORGLA07G0002300, ORGLA07G0004400, ORGLA07G0005200, ORGLA07G0005300, ORGLA07G0005600, ORGLA07G0006100, ORGLA07G0006200, ORGLA07G0006400, ORGLA07G0006500, ORGLA07G0007200, ORGLA07G0008000, ORGLA07G0008400, ORGLA07G0008600, ORGLA07G0008700, ORGLA07G0008800, ORGLA07G0008900, ORGLA07G0010100, ORGLA07G0010200, ORGLA07G0011100, ORGLA07G0011300, ORGLA07G0011500, ORGLA07G0011700, ORGLA07G0011900, ORGLA07G0012200, ORGLA07G0012900,
ORGLA07G0013400, ORGLA07G0013800, ORGLA07G0015100, ORGLA07G0015200, ORGLA07G0015400, ORGLA07G0015800, ORGLA07G0016900, ORGLA07G0017300, ORGLA07G0017800, ORGLA07G0018500, ORGLA07G0019200, ORGLA07G0019300, ORGLA07G0019600, ORGLA07G0019900, ORGLA07G0020100, ORGLA07G0020500, ORGLA07G0021000, ORGLA07G0021500, ORGLA07G0022000, ORGLA07G0022700, ORGLA07G0023800, ORGLA07G0023900, ORGLA07G0025500, ORGLA07G0026600, ORGLA07G0027300,
ORGLA07G0027700, ORGLA07G0028000, ORGLA07G0028400, ORGLA07G0028500, ORGLA07G0030100, ORGLA07G0030600, ORGLA07G0031500, ORGLA07G0032700, ORGLA07G0033200, ORGLA07G0033500, ORGLA07G0033700, ORGLA07G0034000, ORGLA07G0034100, ORGLA07G0034300, ORGLA07G0034600, ORGLA07G0035400, ORGLA07G0036100, ORGLA07G0036700, ORGLA07G0037000, ORGLA07G0037400, ORGLA07G0037900, ORGLA07G0038300, ORGLA07G0038800, ORGLA07G0039200, ORGLA07G0039800,
ORGLA07G0040100, ORGLA07G0040300, ORGLA07G0040900, ORGLA07G0041000, ORGLA07G0041600, ORGLA07G0041800, ORGLA07G0042100, ORGLA07G0042200, ORGLA07G0042400, ORGLA07G0043100, ORGLA07G0044300, ORGLA07G0045100, ORGLA07G0045500, ORGLA07G0046300, ORGLA07G0046500, ORGLA07G0046700, ORGLA07G0047200, ORGLA07G0048500, ORGLA07G0049600, ORGLA07G0050000, ORGLA07G0051000, ORGLA07G0051800, ORGLA07G0051900, ORGLA07G0052000, ORGLA07G0052300,
ORGLA07G0052400, ORGLA07G0052700, ORGLA07G0053300, ORGLA07G0053600, ORGLA07G0053900, ORGLA07G0054000, ORGLA07G0054500, ORGLA07G0054700, ORGLA07G0055700, ORGLA07G0056500, ORGLA07G0057200, ORGLA07G0057400, ORGLA07G0057700, ORGLA07G0058400, ORGLA07G0059700, ORGLA07G0060000, ORGLA07G0060100, ORGLA07G0060200, ORGLA07G0060900, ORGLA07G0061100, ORGLA07G0061600, ORGLA07G0061700, ORGLA07G0062000, ORGLA07G0062400, ORGLA07G0062500,
ORGLA07G0063300, ORGLA07G0063400, ORGLA07G0063500, ORGLA07G0063600, ORGLA07G0064400, ORGLA07G0065000, ORGLA07G0065300, ORGLA07G0065800, ORGLA07G0066000, ORGLA07G0066400, ORGLA07G0066800, ORGLA07G0066900, ORGLA07G0067100, ORGLA07G0067900, ORGLA07G0068600, ORGLA07G0070700, ORGLA07G0072900, ORGLA07G0074300, ORGLA07G0075000, ORGLA07G0075100, ORGLA07G0075900, ORGLA07G0076000, ORGLA07G0076200, ORGLA07G0076600, ORGLA07G0077000,
ORGLA07G0077100, ORGLA07G0077500, ORGLA07G0077700, ORGLA07G0078400, ORGLA07G0078500, ORGLA07G0078600, ORGLA07G0080300, ORGLA07G0080600, ORGLA07G0083000, ORGLA07G0083300, ORGLA07G0083500, ORGLA07G0083600, ORGLA07G0083700, ORGLA07G0083800, ORGLA07G0083900, ORGLA07G0084500, ORGLA07G0084900, ORGLA07G0085000, ORGLA07G0085100, ORGLA07G0085900, ORGLA07G0086100, ORGLA07G0086700, ORGLA07G0086800, ORGLA07G0086900, ORGLA07G0087000,
ORGLA07G0088600, ORGLA07G0088800, ORGLA07G0089100, ORGLA07G0089300, ORGLA07G0089400, ORGLA07G0090300, ORGLA07G0090800, ORGLA07G0093300, ORGLA07G0093600, ORGLA07G0094500, ORGLA07G0094900, ORGLA07G0095200, ORGLA07G0096000, ORGLA07G0098000, ORGLA07G0098700, ORGLA07G0098900, ORGLA07G0099400, ORGLA07G0099800, ORGLA07G0100500, ORGLA07G0101500, ORGLA07G0101600, ORGLA07G0102500, ORGLA07G0102800, ORGLA07G0103100, ORGLA07G0104200,
ORGLA07G0104400, ORGLA07G0106600, ORGLA07G0106700, ORGLA07G0107800, ORGLA07G0107900, ORGLA07G0108700, ORGLA07G0108900, ORGLA07G0109100, ORGLA07G0109500, ORGLA07G0109700, ORGLA07G0110400, ORGLA07G0110700, ORGLA07G0112600, ORGLA07G0112700, ORGLA07G0112800, ORGLA07G0113000, ORGLA07G0113500, ORGLA07G0113600, ORGLA07G0113700, ORGLA07G0113900, ORGLA07G0114000, ORGLA07G0115400, ORGLA07G0115500, ORGLA07G0115600, ORGLA07G0116300,
ORGLA07G0117000, ORGLA07G0117700, ORGLA07G0118400, ORGLA07G0118800, ORGLA07G0119100, ORGLA07G0119300, ORGLA07G0119600, ORGLA07G0120200, ORGLA07G0120500, ORGLA07G0121700, ORGLA07G0121900, ORGLA07G0122200, ORGLA07G0123400, ORGLA07G0124200, ORGLA07G0125200, ORGLA07G0125500, ORGLA07G0126800, ORGLA07G0127200, ORGLA07G0127500, ORGLA07G0127900, ORGLA07G0128400, ORGLA07G0128700, ORGLA07G0129000, ORGLA07G0130300, ORGLA07G0130400,
ORGLA07G0130500, ORGLA07G0131000, ORGLA07G0131100, ORGLA07G0131200, ORGLA07G0132600, ORGLA07G0132800, ORGLA07G0132900, ORGLA07G0133000, ORGLA07G0133900, ORGLA07G0134700, ORGLA07G0136700, ORGLA07G0136800, ORGLA07G0137400, ORGLA07G0137500, ORGLA07G0137600, ORGLA07G0137700, ORGLA07G0138500, ORGLA07G0138700, ORGLA07G0138800, ORGLA07G0139400, ORGLA07G0139900, ORGLA07G0141200, ORGLA07G0141600, ORGLA07G0143300, ORGLA07G0143500,
ORGLA07G0144000, ORGLA07G0144900, ORGLA07G0145300, ORGLA07G0146200, ORGLA07G0147400, ORGLA07G0147500, ORGLA07G0149000, ORGLA07G0149400, ORGLA07G0149600, ORGLA07G0150200, ORGLA07G0151800, ORGLA07G0152100, ORGLA07G0152200, ORGLA07G0152300, ORGLA07G0152500, ORGLA07G0152600, ORGLA07G0152700, ORGLA07G0153100, ORGLA07G0153200, ORGLA07G0153300, ORGLA07G0154200, ORGLA07G0155000, ORGLA07G0159000, ORGLA07G0159800, ORGLA07G0160100,
ORGLA07G0160400, ORGLA07G0160600, ORGLA07G0160700, ORGLA07G0161200, ORGLA07G0163500, ORGLA07G0164600, ORGLA07G0164900, ORGLA07G0165100, ORGLA07G0165200, ORGLA07G0165400, ORGLA07G0165600, ORGLA07G0166600, ORGLA07G0167900, ORGLA07G0168000, ORGLA07G0168200, ORGLA07G0168700, ORGLA07G0169800, ORGLA07G0170000, ORGLA07G0170300, ORGLA07G0170400, ORGLA07G0170600, ORGLA07G0171200, ORGLA07G0171800, ORGLA07G0172200, ORGLA07G0172400,
ORGLA07G0173400, ORGLA07G0174800, ORGLA07G0175700, ORGLA07G0175900, ORGLA07G0176500, ORGLA07G0177800, ORGLA07G0178200, ORGLA07G0178800, ORGLA07G0179100, ORGLA07G0179300, ORGLA07G0179500, ORGLA07G0179600, ORGLA07G0179700, ORGLA07G0181100, ORGLA07G0181300, ORGLA07G0181500, ORGLA07G0181900, ORGLA07G0182400, ORGLA07G0182600, ORGLA07G0182800, ORGLA07G0182900, ORGLA07G0183000, ORGLA07G0185700, ORGLA07G0186200, ORGLA07G0186300,
ORGLA07G0186500, ORGLA07G0186700, ORGLA07G0187500, ORGLA07G0188400, ORGLA07G0188500, ORGLA07G0188600, ORGLA07G0188800, ORGLA07G0189900, ORGLA07G0191600, ORGLA07G0191700, ORGLA07G0192000, ORGLA07G0192100, ORGLA07G0192800, ORGLA07G0192900, ORGLA07G0193500, ORGLA07G0193600, ORGLA07G0194100, ORGLA07G0194200, ORGLA07G0195000, ORGLA07G0195100, ORGLA07G0195600, ORGLA07G0196000, ORGLA07G0196200, ORGLA07G0196500, ORGLA07G0196700,
ORGLA07G0197400, ORGLA07G0197900, ORGLA07G0198800, ORGLA07G0198900, ORGLA07G0199900, ORGLA07G0200000, ORGLA07G0200800, ORGLA07G0201800, ORGLA07G0201900, ORGLA07G0202700, ORGLA07G0204900, ORGLA07G0206700, ORGLA07G0207100, ORGLA07G0207200, ORGLA07G0207500, ORGLA07G0208600, ORGLA07G0208900, ORGLA07G0209300, ORGLA07G0210600, ORGLA07G0211200, ORGLA07G0211500, ORGLA07G0212500, ORGLA07G0214900, ORGLA07G0215000, ORGLA07G0215100,
ORGLA07G0215300, ORGLA07G0215400, ORGLA07G0215800, ORGLA07G0216600, ORGLA07G0217000, ORGLA07G0217300, ORGLA07G0217400, ORGLA07G0217800, ORGLA07G0218800, ORGLA07G0219300, ORGLA07G0220100, ORGLA07G0220300, ORGLA07G0221000, ORGLA07G0221200, ORGLA07G0222600, ORGLA07G0222700, ORGLA07G0222900, ORGLA07G0223700, ORGLA07G0224300, ORGLA07G0224500, ORGLA07G0225000, ORGLA07G0227500, ORGLA07G0227700, ORGLA07G0228400, ORGLA07G0228900,
ORGLA07G0229400, ORGLA07G0229700, ORGLA07G0230200, ORGLA07G0230400, ORGLA07G0230600, ORGLA07G0230700, ORGLA07G0230900, ORGLA07G0231300, ORGLA07G0231400, ORGLA07G0231500, ORGLA07G0233100, ORGLA07G0234100, ORGLA07G0234900, ORGLA07G0237900, ORGLA07G0238700, ORGLA07G0239500, ORGLA07G0239700, ORGLA07G0240000, ORGLA07G0240700, ORGLA07G0241700, ORGLA07G0242900, ORGLA07G0243200, ORGLA07G0245400, ORGLA07G0245500, ORGLA07G0246100,
ORGLA07G0246400, ORGLA07G0247000, ORGLA07G0247100, ORGLA07G0248600, ORGLA07G0249700, ORGLA07G0249900, ORGLA07G0250000, ORGLA07G0250400, ORGLA07G0251800, ORGLA07G0252200, ORGLA07G0252900, ORGLA07G0253700, ORGLA07G0253800, ORGLA07G0254900, ORGLA07G0255000, ORGLA07G0255300, ORGLA07G0256300, ORGLA07G0257500, ORGLA07G0258700, ORGLA07G0260100, ORGLA07G0260200, ORGLA07G0260400, ORGLA07G0260500, ORGLA07G0262800, ORGLA07G0262900,
ORGLA07G0263000, ORGLA07G0263100, ORGLA07G0263300, ORGLA07G0263900, ORGLA07G0264200, ORGLA07G0265000, ORGLA07G0265100, ORGLA07G0266400, ORGLA07G0266800, ORGLA07G0267000, ORGLA07G0267500, ORGLA07G0267600, ORGLA08G0000300, ORGLA08G0000500, ORGLA08G0000800, ORGLA08G0000900, ORGLA08G0001000, ORGLA08G0001200, ORGLA08G0001300, ORGLA08G0002900, ORGLA08G0004500, ORGLA08G0005500, ORGLA08G0006100, ORGLA08G0006500, ORGLA08G0007400,
ORGLA08G0007700, ORGLA08G0007800, ORGLA08G0008100, ORGLA08G0008500, ORGLA08G0009000, ORGLA08G0009300, ORGLA08G0010000, ORGLA08G0010100, ORGLA08G0010200, ORGLA08G0010500, ORGLA08G0011000, ORGLA08G0011500, ORGLA08G0011800, ORGLA08G0012300, ORGLA08G0012400, ORGLA08G0012500, ORGLA08G0013800, ORGLA08G0014200, ORGLA08G0015100, ORGLA08G0015300, ORGLA08G0016400, ORGLA08G0018600, ORGLA08G0018700, ORGLA08G0019500, ORGLA08G0019600,
ORGLA08G0020000, ORGLA08G0020200, ORGLA08G0020300, ORGLA08G0020700, ORGLA08G0021200, ORGLA08G0021500, ORGLA08G0021900, ORGLA08G0022200, ORGLA08G0022300, ORGLA08G0022500, ORGLA08G0022800, ORGLA08G0023400, ORGLA08G0025800, ORGLA08G0026000, ORGLA08G0026600, ORGLA08G0027000, ORGLA08G0027400, ORGLA08G0027700, ORGLA08G0027900, ORGLA08G0028200, ORGLA08G0028400, ORGLA08G0028500, ORGLA08G0029400, ORGLA08G0029900, ORGLA08G0030000,
ORGLA08G0030300, ORGLA08G0030500, ORGLA08G0030600, ORGLA08G0031400, ORGLA08G0031600, ORGLA08G0031800, ORGLA08G0032200, ORGLA08G0032400, ORGLA08G0032500, ORGLA08G0032900, ORGLA08G0033000, ORGLA08G0033300, ORGLA08G0033400, ORGLA08G0033900, ORGLA08G0034900, ORGLA08G0035100, ORGLA08G0035500, ORGLA08G0035600, ORGLA08G0035800, ORGLA08G0036000, ORGLA08G0036400, ORGLA08G0036800, ORGLA08G0037000, ORGLA08G0038300, ORGLA08G0038400,
ORGLA08G0039200, ORGLA08G0039400, ORGLA08G0039800, ORGLA08G0040500, ORGLA08G0041200, ORGLA08G0041300, ORGLA08G0041900, ORGLA08G0042000, ORGLA08G0042400, ORGLA08G0042900, ORGLA08G0044200, ORGLA08G0044300, ORGLA08G0044500, ORGLA08G0045500, ORGLA08G0045600, ORGLA08G0045700, ORGLA08G0046000, ORGLA08G0046200, ORGLA08G0046400, ORGLA08G0046700, ORGLA08G0046800, ORGLA08G0047000, ORGLA08G0047100, ORGLA08G0048100, ORGLA08G0048600,
ORGLA08G0049000, ORGLA08G0050000, ORGLA08G0051000, ORGLA08G0052500, ORGLA08G0053100, ORGLA08G0053300, ORGLA08G0054000, ORGLA08G0055300, ORGLA08G0055400, ORGLA08G0055900, ORGLA08G0056500, ORGLA08G0058300, ORGLA08G0059100, ORGLA08G0059300, ORGLA08G0059800, ORGLA08G0060600, ORGLA08G0061000, ORGLA08G0061100, ORGLA08G0061200, ORGLA08G0061700, ORGLA08G0061900, ORGLA08G0062600, ORGLA08G0064400, ORGLA08G0064700, ORGLA08G0064900,
ORGLA08G0065200, ORGLA08G0065300, ORGLA08G0065400, ORGLA08G0066100, ORGLA08G0066400, ORGLA08G0066700, ORGLA08G0066800, ORGLA08G0067200, ORGLA08G0067500, ORGLA08G0068100, ORGLA08G0068600, ORGLA08G0069000, ORGLA08G0069400, ORGLA08G0069500, ORGLA08G0070100, ORGLA08G0070200, ORGLA08G0070400, ORGLA08G0070500, ORGLA08G0071300, ORGLA08G0071900, ORGLA08G0072400, ORGLA08G0073400, ORGLA08G0073500, ORGLA08G0075100, ORGLA08G0075200,
ORGLA08G0076700, ORGLA08G0078100, ORGLA08G0079000, ORGLA08G0079200, ORGLA08G0079900, ORGLA08G0081300, ORGLA08G0081400, ORGLA08G0081700, ORGLA08G0082200, ORGLA08G0083000, ORGLA08G0083700, ORGLA08G0084700, ORGLA08G0085100, ORGLA08G0086400, ORGLA08G0087100, ORGLA08G0087600, ORGLA08G0087700, ORGLA08G0089200, ORGLA08G0090500, ORGLA08G0090900, ORGLA08G0091500, ORGLA08G0092500, ORGLA08G0092600, ORGLA08G0093100, ORGLA08G0093500,
ORGLA08G0094000, ORGLA08G0094400, ORGLA08G0094600, ORGLA08G0094800, ORGLA08G0095000, ORGLA08G0095300, ORGLA08G0096600, ORGLA08G0097800, ORGLA08G0098600, ORGLA08G0098900, ORGLA08G0099500, ORGLA08G0099600, ORGLA08G0100400, ORGLA08G0102300, ORGLA08G0102400, ORGLA08G0102700, ORGLA08G0103000, ORGLA08G0103300, ORGLA08G0104300, ORGLA08G0104500, ORGLA08G0106100, ORGLA08G0106200, ORGLA08G0108600, ORGLA08G0109300, ORGLA08G0110000,
ORGLA08G0111800, ORGLA08G0113500, ORGLA08G0113700, ORGLA08G0114500, ORGLA08G0114800, ORGLA08G0114900, ORGLA08G0115900, ORGLA08G0117000, ORGLA08G0117200, ORGLA08G0118000, ORGLA08G0118500, ORGLA08G0119400, ORGLA08G0119600, ORGLA08G0120300, ORGLA08G0121600, ORGLA08G0121700, ORGLA08G0123400, ORGLA08G0124700, ORGLA08G0124800, ORGLA08G0124900, ORGLA08G0125400, ORGLA08G0125800, ORGLA08G0126100, ORGLA08G0127300, ORGLA08G0127800,
ORGLA08G0128200, ORGLA08G0128500, ORGLA08G0128600, ORGLA08G0129400, ORGLA08G0129500, ORGLA08G0129600, ORGLA08G0130000, ORGLA08G0130500, ORGLA08G0131600, ORGLA08G0132200, ORGLA08G0132500, ORGLA08G0133000, ORGLA08G0134400, ORGLA08G0134900, ORGLA08G0135100, ORGLA08G0135300, ORGLA08G0135600, ORGLA08G0136200, ORGLA08G0136600, ORGLA08G0137400, ORGLA08G0137700, ORGLA08G0138000, ORGLA08G0138100, ORGLA08G0138800, ORGLA08G0139300,
ORGLA08G0139500, ORGLA08G0139700, ORGLA08G0140500, ORGLA08G0140800, ORGLA08G0142200, ORGLA08G0142300, ORGLA08G0142400, ORGLA08G0142600, ORGLA08G0142800, ORGLA08G0143100, ORGLA08G0143700, ORGLA08G0144100, ORGLA08G0144300, ORGLA08G0146200, ORGLA08G0146400, ORGLA08G0146600, ORGLA08G0147300, ORGLA08G0147700, ORGLA08G0147800, ORGLA08G0148600, ORGLA08G0151600, ORGLA08G0152000, ORGLA08G0152300, ORGLA08G0152400, ORGLA08G0153400,
ORGLA08G0153500, ORGLA08G0154100, ORGLA08G0154700, ORGLA08G0156000, ORGLA08G0158100, ORGLA08G0158700, ORGLA08G0158900, ORGLA08G0159100, ORGLA08G0159500, ORGLA08G0159900, ORGLA08G0160500, ORGLA08G0160900, ORGLA08G0161300, ORGLA08G0161600, ORGLA08G0162000, ORGLA08G0162200, ORGLA08G0163100, ORGLA08G0163800, ORGLA08G0164100, ORGLA08G0164200, ORGLA08G0164600, ORGLA08G0164700, ORGLA08G0165800, ORGLA08G0166100, ORGLA08G0167000,
ORGLA08G0167200, ORGLA08G0167700, ORGLA08G0168000, ORGLA08G0168100, ORGLA08G0168200, ORGLA08G0168500, ORGLA08G0169100, ORGLA08G0169400, ORGLA08G0169700, ORGLA08G0169900, ORGLA08G0170100, ORGLA08G0170700, ORGLA08G0171100, ORGLA08G0171200, ORGLA08G0171300, ORGLA08G0171700, ORGLA08G0172300, ORGLA08G0172800, ORGLA08G0173000, ORGLA08G0173300, ORGLA08G0173400, ORGLA08G0173600, ORGLA08G0173900, ORGLA08G0174000, ORGLA08G0174200,
ORGLA08G0174400, ORGLA08G0174800, ORGLA08G0175400, ORGLA08G0176300, ORGLA08G0176900, ORGLA08G0177300, ORGLA08G0177700, ORGLA08G0178400, ORGLA08G0178500, ORGLA08G0178600, ORGLA08G0179000, ORGLA08G0179100, ORGLA08G0179500, ORGLA08G0179800, ORGLA08G0180200, ORGLA08G0180700, ORGLA08G0181000, ORGLA08G0181200, ORGLA08G0181500, ORGLA08G0182000, ORGLA08G0183000, ORGLA08G0183500, ORGLA08G0183700, ORGLA08G0183900, ORGLA08G0184400,
ORGLA08G0184700, ORGLA08G0185200, ORGLA08G0185500, ORGLA08G0185600, ORGLA08G0187100, ORGLA08G0188300, ORGLA08G0188700, ORGLA08G0188800, ORGLA08G0189100, ORGLA08G0189200, ORGLA08G0189300, ORGLA08G0189400, ORGLA08G0189600, ORGLA08G0190200, ORGLA08G0191000, ORGLA08G0191400, ORGLA08G0191500, ORGLA08G0192500, ORGLA08G0192700, ORGLA08G0192800, ORGLA08G0193200, ORGLA08G0193300, ORGLA08G0193600, ORGLA08G0195300, ORGLA08G0195500,
ORGLA08G0195600, ORGLA08G0196000, ORGLA08G0196100, ORGLA08G0196900, ORGLA08G0197400, ORGLA08G0198000, ORGLA08G0199500, ORGLA08G0199800, ORGLA08G0200500, ORGLA08G0200800, ORGLA08G0201500, ORGLA08G0201600, ORGLA08G0201700, ORGLA08G0203500, ORGLA08G0203800, ORGLA08G0203900, ORGLA08G0205600, ORGLA08G0205900, ORGLA08G0206100, ORGLA08G0206500, ORGLA08G0207300, ORGLA08G0209300, ORGLA08G0209600, ORGLA08G0209700, ORGLA08G0210900,
ORGLA08G0211500, ORGLA08G0211600, ORGLA08G0212200, ORGLA08G0212800, ORGLA08G0212900, ORGLA08G0213700, ORGLA08G0213800, ORGLA08G0213900, ORGLA08G0214400, ORGLA08G0215700, ORGLA08G0216800, ORGLA08G0217600, ORGLA08G0218000, ORGLA08G0218400, ORGLA08G0218900, ORGLA08G0219300, ORGLA08G0219700, ORGLA08G0219900, ORGLA08G0220400, ORGLA08G0221300, ORGLA08G0221700, ORGLA08G0222500, ORGLA08G0222900, ORGLA08G0223200, ORGLA08G0224800,
ORGLA08G0225000, ORGLA08G0226000, ORGLA08G0226700, ORGLA08G0226900, ORGLA08G0227100, ORGLA08G0227800, ORGLA08G0227900, ORGLA08G0228300, ORGLA08G0228800, ORGLA08G0229100, ORGLA08G0229200, ORGLA08G0229300, ORGLA08G0229400, ORGLA08G0230300, ORGLA08G0230500, ORGLA08G0231300, ORGLA08G0232200, ORGLA08G0232900, ORGLA08G0234200, ORGLA08G0234800, ORGLA08G0236000, ORGLA08G0236200, ORGLA08G0236400, ORGLA08G0236900, ORGLA09G0000400,
ORGLA09G0000500, ORGLA09G0000600, ORGLA09G0000800, ORGLA09G0001600, ORGLA09G0001700, ORGLA09G0003100, ORGLA09G0003200, ORGLA09G0003300, ORGLA09G0003400, ORGLA09G0003500, ORGLA09G0003600, ORGLA09G0004500, ORGLA09G0005300, ORGLA09G0005500, ORGLA09G0005600, ORGLA09G0006700, ORGLA09G0007500, ORGLA09G0007600, ORGLA09G0008000, ORGLA09G0008500, ORGLA09G0008800, ORGLA09G0009200, ORGLA09G0009300, ORGLA09G0009400, ORGLA09G0009500
